MapMan bin: Lipid metabolism > glycerolipid biosynthesis > phosphatidylethanolamine > mitochondrial phosphatidylserine decarboxylation pathway > phosphatidylserine-transfer-dependent route > UPS2-Mdm35 phospholipid transfer complex
Species: Populus trichocarpa
Database: MapMan bin assignment (PLAZA 5.0)
Identifier: 5.2.4.3.1.1
Parent bin: Lipid metabolism > glycerolipid biosynthesis > phosphatidylethanolamine > mitochondrial phosphatidylserine decarboxylation pathway > phosphatidylserine-transfer-dependent route
Child terms with annotated genes: Lipid metabolism > glycerolipid biosynthesis > phosphatidylethanolamine > mitochondrial phosphatidylserine decarboxylation pathway > phosphatidylserine-transfer-dependent route > UPS2-Mdm35 phospholipid transfer complex > component UPS2 (1); Lipid metabolism > glycerolipid biosynthesis > phosphatidylethanolamine > mitochondrial phosphatidylserine decarboxylation pathway > phosphatidylserine-transfer-dependent route > UPS2-Mdm35 phospholipid transfer complex > component Mdm35 (1)

Lipid metabolism > glycerolipid biosynthesis > phosphatidylethanolamine > mitochondrial phosphatidylserine decarboxylation pathway > phosphatidylserine-transfer-dependent route > UPS2-Mdm35 phospholipid transfer complex > component UPS2 (1):
- Potri.001G018500

Lipid metabolism > glycerolipid biosynthesis > phosphatidylethanolamine > mitochondrial phosphatidylserine decarboxylation pathway > phosphatidylserine-transfer-dependent route > UPS2-Mdm35 phospholipid transfer complex > component Mdm35 (1):
- LOC7470678 (uncharacterized protein At4g33100)
